Pentose phosphate pathway in Thermomonospora curvata DSM 43183

Class: Carbohydrate degradation. Proteins placed by automatic annotation (unreviewed entries).

Sub-pathway: D-glyceraldehyde 3-phosphate and beta-D-fructose 6-phosphate from D-ribose 5-phosphate and D-xylulose 5-phosphate (non-oxidative stage)
Step 2 of 3: transaldolase (EC 2.2.1.2). Genes: tal (Tcur_2213, D1A1U1)
  D-sedoheptulose 7-phosphate + D-glyceraldehyde 3-phosphate = D-erythrose 4-phosphate + beta-D-fructose 6-phosphate [RHEA:17053]

Sub-pathway: D-ribulose 5-phosphate from D-glucose 6-phosphate (oxidative stage)
Step 1 of 3: glucose-6-phosphate dehydrogenase (NADP(+)) (EC 1.1.1.49); glucose-6-phosphate dehydrogenase [NAD(P)(+)] (EC 1.1.1.363). Genes: zwf (Tcur_2210, D1A1T8)
  D-glucose 6-phosphate + NADP(+) = 6-phospho-D-glucono-1,5-lactone + NADPH + H(+) [RHEA:15841]
Step 2 of 3: 6-phosphogluconolactonase (EC 3.1.1.31). Genes: Tcur_2208 (D1A1T6)
  6-phospho-D-glucono-1,5-lactone + H2O = 6-phospho-D-gluconate + H(+) [RHEA:12556]
Step 3 of 3: phosphogluconate dehydrogenase (NADP(+)-dependent, decarboxylating) (EC 1.1.1.44). Genes: Tcur_2816 (D1A6V7)
  6-phospho-D-gluconate + NADP(+) = D-ribulose 5-phosphate + CO2 + NADPH [RHEA:10116]
